Organism: Ceratitis capitata. Proteins placed by automatic annotation (unreviewed entries).

Sub-pathway: D-ribose 5-phosphate from beta-D-ribopyranose
Step 2 of 2: ribokinase (EC 2.7.1.15). Genes: RBSK (W8BYA7)
  D-ribose + ATP = D-ribose 5-phosphate + ADP + H(+) [RHEA:13697]

Pathway: D-ribose degradation (carbohydrate metabolism) in Ceratitis capitata.
